AGORA2 Xanthomonas massiliensis CSUR P2129: Aminosugar metabolism
Organism: Xanthomonas massiliensis CSUR P2129
9 reactions and 11 genes.

1. N-acetylgalactosamine-6-phosphate amidohydrolase (AGDC2), EC 3.5.1.25
   N-Acetyl-D-galactosamine 6-phosphate + H2O => Acetate + D-galactosamine-6-phosphate  (cytosol)
   Genes: BN3794_RS04415

2. Hexosaminidase (AHEXASE3), EC 3.2.1.52
   N,N-diacetylchitobiose + H2O <=> 2 N-acetyl-D-glucosamine  (cytosol)
   Genes: BN3794_RS10970

3. N-Acetylglucosamine Kinase (ACGAMK), EC 2.7.1.59
   N-acetyl-D-glucosamine + ATP => N-acetyl-D-glucosamine 6-phosphate(2-) + ADP + H+  (cytosol)
   Genes: BN3794_RS09635 or BN3794_RS04375

4. N-Acetylglucosamine-6-Phosphate Deacetylase (AGDC), EC 3.5.1.25
   N-acetyl-D-glucosamine 6-phosphate(2-) + H2O => Acetate + D-Glucosamine 6-phosphate  (cytosol)
   Genes: BN3794_RS04415

5. Glucosamine-6-Phosphate Deaminase (G6PDA), EC 3.5.99.6
   D-Glucosamine 6-phosphate + H2O => D-Fructose 6-phosphate + Ammonium  (cytosol)
   Genes: BN3794_RS04410

6. Glutamine-Fructose-6-Phosphate Transaminase (GF6PTA), EC 2.6.1.16
   D-Fructose 6-phosphate + L-glutamine => D-Glucosamine 6-phosphate + L-glutamate  (cytosol)
   Genes: BN3794_RS03635

7. UDP-N-Acetylglucosamine Diphosphorylase (UAGDP), EC 2.7.7.23
   N-Acetyl-D-glucosamine 1-phosphate + H+ + UTP => Diphosphate + UDP-N-acetyl-alpha-D-glucosamine(2-)  (cytosol)
   Genes: BN3794_RS03565 and BN3794_RS03565

8. UDP-N-acetylglucosamine acyltransferase (UAGAAT), EC 2.3.1.129
   (R)-3-Hydroxytetradecanoyl-[acyl-carrier protein] + UDP-N-acetyl-alpha-D-glucosamine(2-) <=> acyl carrier protein + UDP-3-O-(3-hydroxytetradecanoyl)-N-acetylglucosamine  (cytosol)
   Genes: BN3794_RS05920 or (BN3794_RS14190 or BN3794_RS12990)

9. UDP-N-acetylglucosamine 1-carboxyvinyltransferase (EC 2.5.1.7) (UAGCVT_r)
   Phosphoenolpyruvate + UDP-N-acetyl-alpha-D-glucosamine(2-) <=> phosphate + UDP-N-acetyl-3-O-(1-carboxyvinyl)-D-glucosamine  (cytosol)
   Genes: BN3794_RS10475